Membrane Lipid Metabolism in Dietzia timorensis ID05 A0528
Subsystem of EMBL GEMs Dietzia timorensis ID05 A0528, a genome-scale metabolic model of Dietzia timorensis ID05 A0528. It holds 45 reactions and 25 genes.
The model file names no subsystems; reactions are grouped by the subsystem or pathway that their identifiers have in BiGG, VMH, KEGG or MetaCyc, so a group may be only a fragment of its pathway.

reaction | equation | compartment | EC | gene rule | PMID
Acetyl-CoA acyltransferase (hexadecanoyl-CoA), (r) | 3-Oxooctadecanoyl-CoA + CoA ⇌ Acetyl-CoA + Palmitoyl-CoA (n-C16:0CoA) | cytosol | - | WP_006897083.1 or WP_067472624.1 or WP_067477182.1 or WP_067478392.1 or WP_075845089.1 | -
Acetyl-CoA C-acetyltransferase | 2 Acetyl-CoA ⇌ Acetoacetyl-CoA + CoA | cytosol | 2.3.1.9 | WP_006897083.1 or WP_067471448.1 or WP_067472179.1 or WP_067472624.1 or WP_067472638.1 or WP_067474499.1 or WP_067477182.1 or WP_067478392.1 or WP_075845089.1 | -
3-hydroxyacyl-CoA dehydrogenase (acetoacetyl-CoA) | Acetoacetyl-CoA + H+ + NADH ⇌ (S)-3-Hydroxybutanoyl-CoA + NAD+ | cytosol | 1.1.1.35 | WP_067474593.1 | -
3-hydroxyacyl-CoA dehydratase (3-hydroxybutanoyl-CoA) | (S)-3-Hydroxybutanoyl-CoA ⇌ Crotonoyl-CoA + H2O | cytosol | 4.2.1.55 | WP_067472597.1 or WP_067474539.1 or WP_067476549.1 or WP_067477505.1 or WP_067478899.1 | -
Acyl-CoA dehydrogenase (butanoyl-CoA) | Butanoyl-CoA + FAD ⇌ Crotonoyl-CoA + FADH2 | cytosol | 1.3.99.3 | WP_067474493.1 or WP_067474541.1 or WP_067477521.1 or WP_075844821.1 or WP_082908759.1 | -
3-hydroxyacyl-CoA dehydrogenase (acetoacetyl-CoA) | (S)-3-Hydroxybutanoyl-CoA + NAD+ → Acetoacetyl-CoA + H+ + NADH | cytosol | 1.1.1.35 | WP_067478881.1 | -
3-ketoacyl-CoA thiolase | Acetoacetyl-CoA + CoA → 2 Acetyl-CoA | cytosol | 2.3.1.9 | WP_067472624.1 or WP_067477182.1 | -
Acetyl-CoA C-acyltransferase (butanoyl-CoA) (r) | Acetyl-CoA + Butanoyl-CoA ⇌ 3-Oxohexanoyl-CoA + CoA | cytosol | 2.3.1.9 | WP_006897083.1 or WP_067471448.1 or WP_067472624.1 or WP_067475030.1 or WP_067477182.1 or WP_067478392.1 or WP_075845089.1 | -
3-hydroxyacyl-CoA dehydrogenase (3-oxohexanoyl-CoA) | 3-Oxohexanoyl-CoA + H+ + NADH ⇌ (S)-3-Hydroxyhexanoyl-CoA + NAD+ | cytosol | 1.1.1.35 | WP_067474593.1 | -
3-hydroxyacyl-CoA dehydratase (3-hydroxyhexanoyl-CoA) | (S)-3-Hydroxyhexanoyl-CoA ⇌ H2O + Trans-Hex-2-enoyl-CoA | cytosol | 4.2.1.74 | WP_067472597.1 or WP_067474539.1 or WP_067476549.1 or WP_067477505.1 or WP_067478899.1 | -
Acyl-CoA dehydrogenase (hexanoyl-CoA) | FAD + Hexanoyl-CoA (n-C6:0CoA) ⇌ FADH2 + Trans-Hex-2-enoyl-CoA | cytosol | 1.3.99.3 | WP_067474493.1 or WP_067474541.1 or WP_067477521.1 or WP_075844821.1 or WP_082908759.1 | -
3-hydroxyacyl-CoA dehydrogenase (3-oxohexanoyl-CoA) | (S)-3-Hydroxyhexanoyl-CoA + NAD+ → 3-Oxohexanoyl-CoA + H+ + NADH | cytosol | 1.1.1.35 | WP_067478881.1 | -
Acetyl-CoA C-acyltransferase (hexanoyl-CoA) (r) | Acetyl-CoA + Hexanoyl-CoA (n-C6:0CoA) ⇌ 3-Oxooctanoyl-CoA + CoA | cytosol | 2.3.1.9 | WP_006897083.1 or WP_067472624.1 or WP_067475030.1 or WP_067477182.1 or WP_067478392.1 or WP_075845089.1 | -
3-hydroxyacyl-CoA dehydrogenase (3-oxooctanoyl-CoA) | 3-Oxooctanoyl-CoA + H+ + NADH ⇌ (S)-3-Hydroxyoctanoyl-CoA + NAD+ | cytosol | 1.1.1.35 | WP_067474593.1 | -
3-hydroxyacyl-CoA dehydratase (3-hydroxyoctanoyl-CoA) | (S)-3-Hydroxyoctanoyl-CoA ⇌ H2O + Trans-Oct-2-enoyl-CoA | cytosol | 4.2.1.74 | WP_067472597.1 or WP_067474539.1 or WP_067476549.1 or WP_067477505.1 or WP_067478899.1 | -
Acyl-CoA dehydrogenase (octanoyl-CoA) | FAD + Octanoyl-CoA (n-C8:0CoA) ⇌ FADH2 + Trans-Oct-2-enoyl-CoA | cytosol | 1.3.99.3 | WP_067474493.1 or WP_067474541.1 or WP_067477521.1 or WP_075844821.1 or WP_082908759.1 | -
3-hydroxyacyl-CoA dehydrogenase (3-oxooctanoyl-CoA) | (S)-3-Hydroxyoctanoyl-CoA + NAD+ → 3-Oxooctanoyl-CoA + H+ + NADH | cytosol | 1.1.1.35 | WP_067478881.1 | -
Acetyl-CoA C-acyltransferase (octanoyl-CoA) (r) | Acetyl-CoA + Octanoyl-CoA (n-C8:0CoA) ⇌ 3-Oxodecanoyl-CoA + CoA | cytosol | 2.3.1.9 | WP_006897083.1 or WP_067472624.1 or WP_067475030.1 or WP_067477182.1 or WP_067478392.1 or WP_075845089.1 | -
3-hydroxyacyl-CoA dehydrogenase (3-oxodecanoyl-CoA) | 3-Oxodecanoyl-CoA + H+ + NADH ⇌ (S)-3-Hydroxydecanoyl-CoA + NAD+ | cytosol | 1.1.1.35 | WP_067474593.1 | -
3-hydroxyacyl-CoA dehydratase (3-hydroxydecanoyl-CoA) | (S)-3-Hydroxydecanoyl-CoA ⇌ Trans-Dec-2-enoyl-CoA + H2O | cytosol | 4.2.1.74 | WP_067472597.1 or WP_067474539.1 or WP_067476549.1 or WP_067477505.1 or WP_067478899.1 | -
Acyl-CoA dehydrogenase (decanoyl-CoA) | Decanoyl-CoA (n-C10:0CoA) + FAD ⇌ Trans-Dec-2-enoyl-CoA + FADH2 | cytosol | 1.3.99.3 | WP_067474493.1 or WP_067474541.1 or WP_067477521.1 or WP_075844821.1 or WP_082908759.1 | -
3-hydroxyacyl-CoA dehydrogenase (3-oxodecanoyl-CoA) | (S)-3-Hydroxydecanoyl-CoA + NAD+ → 3-Oxodecanoyl-CoA + H+ + NADH | cytosol | 1.1.1.35 | WP_067478881.1 | -
Acetyl-CoA C-acyltransferase (dodecanoyl-CoA) (r) | Acetyl-CoA + Dodecanoyl-CoA (n-C12:0CoA) ⇌ 3-Oxotetradecanoyl-CoA + CoA | cytosol | 2.3.1.9 | WP_006897083.1 or WP_067472624.1 or WP_067477182.1 or WP_067478392.1 or WP_075845089.1 | -
3-hydroxyacyl-CoA dehydrogenase (3-oxotetradecanoyl-CoA) | 3-Oxotetradecanoyl-CoA + H+ + NADH ⇌ (S)-3-Hydroxytetradecanoyl-CoA + NAD+ | cytosol | 1.1.1.35 | WP_067474593.1 | -
3-hydroxyacyl-CoA dehydratase (3-hydroxytetradecanoyl-CoA) | (S)-3-Hydroxytetradecanoyl-CoA ⇌ H2O + Trans-Tetradec-2-enoyl-CoA | cytosol | 4.2.1.74 | WP_067472597.1 or WP_067474539.1 or WP_067476549.1 or WP_067477505.1 or WP_067478899.1 | -
Acyl-CoA dehydrogenase (tetradecanoyl-CoA) | FAD + Tetradecanoyl-CoA (n-C14:0CoA) ⇌ FADH2 + Trans-Tetradec-2-enoyl-CoA | cytosol | 1.3.99.3 | WP_067474493.1 or WP_067474541.1 or WP_067477521.1 or WP_075844821.1 or WP_082908759.1 | -
3-cis-2-trans-enoyl-CoA isomerase | Tetradecenoyl-CoA (n-C14:1CoA) ⇌ Trans-Tetradec-2-enoyl-CoA | cytosol | 5.3.3.8 | WP_067472597.1 or WP_067474539.1 or WP_067477505.1 or WP_067478899.1 | -
3-hydroxyacyl-CoA dehydrogenase (3-oxotetradecanoyl-CoA) | (S)-3-Hydroxytetradecanoyl-CoA + NAD+ → 3-Oxotetradecanoyl-CoA + H+ + NADH | cytosol | 1.1.1.35 | WP_067478881.1 | -
Acetyl-CoA C-acyltransferase (tetradecanoyl-CoA) (r) | Acetyl-CoA + Tetradecanoyl-CoA (n-C14:0CoA) ⇌ 3-Oxohexadecanoyl-CoA + CoA | cytosol | 2.3.1.9 | WP_006897083.1 or WP_067472624.1 or WP_067475030.1 or WP_067477182.1 or WP_067478392.1 or WP_075845089.1 | -
3-hydroxyacyl-CoA dehydrogenase (3-oxohexadecanoyl-CoA) | 3-Oxohexadecanoyl-CoA + H+ + NADH ⇌ (S)-3-Hydroxyhexadecanoyl-CoA + NAD+ | cytosol | 1.1.1.35 | WP_067474593.1 | -
3-hydroxyacyl-CoA dehydratase (3-hydroxyhexadecanoyl-CoA) | (S)-3-Hydroxyhexadecanoyl-CoA ⇌ H2O + Trans-Hexadec-2-enoyl-CoA | cytosol | 4.2.1.74 | WP_067472597.1 or WP_067474539.1 or WP_067476549.1 or WP_067477505.1 or WP_067478899.1 | -
Acyl-CoA dehydrogenase (hexadecanoyl-CoA) | FAD + Palmitoyl-CoA (n-C16:0CoA) ⇌ FADH2 + Trans-Hexadec-2-enoyl-CoA | cytosol | 1.3.99.3 | WP_067474493.1 or WP_067474541.1 or WP_067477521.1 or WP_075844821.1 or WP_082908759.1 | -
3-cis-2-trans-enoyl-CoA isomerase | Hexadecenoyl-CoA (n-C16:1CoA) ⇌ Trans-Hexadec-2-enoyl-CoA | cytosol | 5.3.3.8 | WP_067472597.1 or WP_067474539.1 or WP_067477505.1 or WP_067478899.1 | -
3-hydroxyacyl-CoA dehydrogenase (3-oxohexadecanoyl-CoA) | (S)-3-Hydroxyhexadecanoyl-CoA + NAD+ → 3-Oxohexadecanoyl-CoA + H+ + NADH | cytosol | 1.1.1.35 | WP_067478881.1 | -
Acetyl-CoA carboxylase | Acetyl-CoA + ATP + Bicarbonate → ADP + H+ + Malonyl-CoA + Phosphate | cytosol | 6.4.1.2 | WP_067473493.1 and WP_067477882.1 | -
Malonyl-CoA-ACP transacylase | Acyl carrier protein + Malonyl-CoA ⇌ CoA + Malonyl-[acyl-carrier protein] | cytosol | 2.3.1.86 | WP_075844883.1 | -
Acyl-CoA dehydrogenase (dodecanoyl-CoA) | Dodecanoyl-CoA (n-C12:0CoA) + FAD → Trans-Dodec-2-enoyl-CoA + FADH2 | cytosol | 1.3.99.3 | WP_067474493.1 or WP_067474541.1 or WP_067477521.1 or WP_075844821.1 or WP_082908759.1 | -
3-hydroxyacyl-CoA dehydratase (3-hydroxydodecanoyl-CoA) | (S)-3-Hydroxydodecanoyl-CoA ⇌ Trans-Dodec-2-enoyl-CoA + H2O | cytosol | 4.2.1.74 | WP_067472597.1 or WP_067474539.1 or WP_067476549.1 or WP_067477505.1 or WP_067478899.1 | -
Acyl-CoA dehydrogenase (octadecanoyl-CoA) | FAD + Stearoyl-CoA (n-C18:0CoA) ⇌ FADH2 + Trans-Octadec-2-enoyl-CoA | cytosol | - | WP_067474493.1 or WP_067474541.1 or WP_067477521.1 or WP_075844821.1 or WP_082908759.1 | -
3-cis-2-trans-enoyl-CoA isomerase | Octadecenoyl-CoA (n-C18:1CoA) ⇌ Trans-Octadec-2-enoyl-CoA | cytosol | 5.3.3.8 | WP_067472597.1 or WP_067474539.1 or WP_067477505.1 or WP_067478899.1 | -
3-hydroxyacyl-CoA dehydratase (3-hydroxyoctadecanoyl-CoA) | (S)-3-Hydroxyoctadecanoyl-CoA ⇌ H2O + Trans-Octadec-2-enoyl-CoA | cytosol | 4.2.1.134 | WP_067472597.1 or WP_067474539.1 or WP_067477505.1 or WP_067478899.1 | -
3-hydroxyacyl-CoA dehydrogenase (3-oxooctadecanoyl-CoA), peroxisomal | 3-Oxooctadecanoyl-CoA + H+ + NADH ⇌ (S)-3-Hydroxyoctadecanoyl-CoA + NAD+ | cytosol | 1.1.1.35 | WP_067474593.1 | -
Acetyl-CoA C-acyltransferase (decanoyl-CoA) (r) | 3-Oxododecanoyl-CoA + CoA → Acetyl-CoA + Decanoyl-CoA (n-C10:0CoA) | cytosol | 2.3.1.9 | WP_006897083.1 or WP_067472624.1 or WP_067477182.1 or WP_067478392.1 or WP_075845089.1 | -
3-hydroxyacyl-CoA dehydrogenase (3-oxododecanoyl-CoA) | 3-Oxododecanoyl-CoA + H+ + NADH ⇌ (S)-3-Hydroxydodecanoyl-CoA + NAD+ | cytosol | 1.1.1.35 | WP_067474593.1 | -
3-hydroxyacyl-CoA dehydrogenase (3-oxododecanoyl-CoA) | (S)-3-Hydroxydodecanoyl-CoA + NAD+ → 3-Oxododecanoyl-CoA + H+ + NADH | cytosol | 1.1.1.35 | WP_067478881.1 | -

Genes: WP_006897083.1, WP_067471448.1, WP_067472179.1, WP_067472624.1, WP_067472638.1, WP_067474499.1, WP_067477182.1, WP_067478392.1, WP_075845089.1, WP_067475030.1, WP_067473493.1, WP_067477882.1, WP_067474493.1, WP_067474541.1, WP_067477521.1, WP_075844821.1, WP_082908759.1, WP_067472597.1, WP_067474539.1, WP_067477505.1, WP_067478899.1, WP_067476549.1, WP_067474593.1, WP_067478881.1, WP_075844883.1